One subsystem of Flavobacterium_frigidarium_S25_bc21_testmultiplegenomes (TheMEMOLab/SalmonMicrobialGenomeAtlas_SMGA), a genome-scale metabolic model of Flavobacterium frigidarium: 20 reactions and 12 genes.
The model file names no subsystems; reactions are grouped by the subsystem or pathway that their identifiers have in BiGG, VMH, KEGG or MetaCyc, so a group may be only a fragment of its pathway.

1. 5 aminolevulinate hydro lyase adding 5 aminolevulinate and cyclizing porphobilinogen forming, EC 4.2.1.24
   2 5-Amino-4-oxopentanoate => 2 H2O + H+ + Porphobilinogen  (cytosol)
   Genes: Flavobacterium_frigidarium_S25_bc21__testmultiplegenomes.RAST.CDS.1613

2. porphobilinogen 4 2 carboxyethyl 3 carboxymethylpyrrol 2 ylmethyltransferase hydrolysing, EC 2.5.1.61, 4.3.1.8
   H2O + 4 Porphobilinogen => 4 Ammonium + Hydroxymethylbilane  (cytosol)
   Genes: Flavobacterium_frigidarium_S25_bc21__testmultiplegenomes.RAST.CDS.1620

3. Hydroxymethylbilane hydro lyasecyclizing, EC 4.2.1.75
   Hydroxymethylbilane <=> H2O + Uroporphyrinogen III  (cytosol)
   Genes: Flavobacterium_frigidarium_S25_bc21__testmultiplegenomes.RAST.CDS.1996 or Flavobacterium_frigidarium_S25_bc21__testmultiplegenomes.RAST.CDS.1619

4. Uroporphyrinogen III carboxy lyase, EC 4.1.1.37
   4 H+ + Uroporphyrinogen III => 4 CO2 + Coproporphyrinogen III  (cytosol)
   Genes: Flavobacterium_frigidarium_S25_bc21__testmultiplegenomes.RAST.CDS.1618

5. Coproporphyrinogen oxygen oxidoreductasedecarboxylating, EC 1.3.3.3
   2 H+ + O2 + Coproporphyrinogen III => 2 H2O + 2 CO2 + Protoporphyrinogen IX  (cytosol)
   Genes: Flavobacterium_frigidarium_S25_bc21__testmultiplegenomes.RAST.CDS.1615

6. coproporphyrinogen III S adenosyl L methionine oxidoreductasedecarboxylating, EC 1.3.98.3, 1.3.99.22
   2 S-Adenosyl-L-methionine + Coproporphyrinogen III => 2 CO2 + 2 L-Methionine + Protoporphyrinogen IX + 2 5'-Deoxyadenosine  (cytosol)
   Genes: Flavobacterium_frigidarium_S25_bc21__testmultiplegenomes.RAST.CDS.2766

7. ATP cobIalamin Co beta adenosyltransferase, EC 2.5.1.17
   ATP + Cob(I)alamin => Inorganic triphosphate + Adenosylcobalamin  (cytosol)
   Genes: Flavobacterium_frigidarium_S25_bc21__testmultiplegenomes.RAST.CDS.2582

8. S 4 Amino 5 oxopentanoate 4 5 aminomutase, EC 5.4.3.8
   5-Amino-4-oxopentanoate <=> L-Glutamate 1-semialdehyde  (cytosol)
   Genes: Flavobacterium_frigidarium_S25_bc21__testmultiplegenomes.RAST.CDS.2377

9. S Adenosyl L methionine uroporphyrin III C methyltransferase, EC 4.99.1.4
   2 H+ + Siroheme <=> Fe2+ + Sirohydrochlorin  (cytosol)
   Genes: Flavobacterium_frigidarium_S25_bc21__testmultiplegenomes.RAST.CDS.1226

10. protoheme ferro lyase protoporphyrin forming, EC 4.99.1.1
   Fe2+ + Protoporphyrin <=> 2 H+ + Protoheme  (cytosol)
   Genes: Flavobacterium_frigidarium_S25_bc21__testmultiplegenomes.RAST.CDS.1623

11. protoheme IX farnesyltransferase, EC 2.5.1.-
   H2O + Protoheme + Farnesyl diphosphate => H+ + Diphosphate + Heme O  (cytosol)
   Genes: Flavobacterium_frigidarium_S25_bc21__testmultiplegenomes.RAST.CDS.2152

12. S Adenosyl L methionine uroporphyrin III C methyltransferase, EC 1.3.1.76
   NAD+ + Dihydrosirohydrochlorin <=> 2 H+ + NADH + Sirohydrochlorin  (cytosol)
   Genes: Flavobacterium_frigidarium_S25_bc21__testmultiplegenomes.RAST.CDS.1226

13. Nicotinate nucleotide dimethylbenzimidazole phospho D ribosyltransferase, EC 2.4.2.21
   Nicotinate D-ribonucleotide + 5,6-Dimethylbenzimidazole => H+ + Nicotinate + N1-(5-Phospho-alpha-D-ribosyl)-5,6-dimethylbenzimidazole  (cytosol)
   Genes: unknown gene

14. R04594, EC 3.1.3.73
   H2O + N1-(5-Phospho-alpha-D-ribosyl)-5,6-dimethylbenzimidazole => Phosphate + N1-(alpha-D-ribosyl)-5,6-dimethylbenzimidazole  (cytosol)
   Genes: unknown gene

15. R05223, EC 2.7.8.26
   N1-(alpha-D-ribosyl)-5,6-dimethylbenzimidazole + Adenosine-GDP-cobinamide => H+ + GMP + Adenosylcobalamin  (cytosol)
   Genes: unknown gene

16. Uroporphyrinogen I carboxy lyase, EC 4.1.1.37
   4 H+ + Uroporphyrinogen I(8-) => 4 CO2 + Coproporphyrinogen I  (cytosol)
   Genes: Flavobacterium_frigidarium_S25_bc21__testmultiplegenomes.RAST.CDS.1618

17. ATP cobIyrinic acid a c diamide Cobeta adenosyltransferase, EC 2.5.1.17
   ATP + H+ + Cob(I)yrinate a,c diamide => Inorganic triphosphate + Adenosyl cobyrinate diamide  (cytosol)
   Genes: Flavobacterium_frigidarium_S25_bc21__testmultiplegenomes.RAST.CDS.2582

18. ATP cobinamide Cobeta adenosyltransferase, EC 2.5.1.17
   ATP + H+ + Cobinamide => Inorganic triphosphate + Adenosyl cobinamide  (cytosol)
   Genes: Flavobacterium_frigidarium_S25_bc21__testmultiplegenomes.RAST.CDS.2582

19. R05221, EC 2.7.1.156
   ATP + Adenosyl cobinamide => H+ + ADP + Adenosyl cobinamide phosphate  (cytosol)
   Genes: unknown gene

20. R05222, EC 2.7.7.62
   GTP + Adenosyl cobinamide phosphate => H+ + Diphosphate + Adenosine-GDP-cobinamide  (cytosol)
   Genes: unknown gene

Subsystem: Porphyrin and chlorophyll metabolism